1,6-anhydro-N-acetylmuramate degradation in Aerophototrophica crusticola

Class: Amino-sugar metabolism. Proteins placed by automatic annotation (unreviewed entries).

Member: anhydro-N-acetylmuramic acid kinase (EC 2.7.1.170). Genes: anmK (HHL28_10115, A0A858R7K2)
  1,6-anhydro-N-acetyl-beta-muramate + ATP + H2O = N-acetyl-D-muramate 6-phosphate + ADP + H(+) [RHEA:24952]
